Organism: Mus musculus (translated from human by orthology)
Evidence: text mining, prediction, high-throughput screens or automatic expansion of pathway diagrams; not curated as such by hand

Text-mined or predicted regulation:
- Transcription factors without a cited paper, each regulates transcription of [this gene product]: Ctcf, Egr1 [PAZAR, DoRothEA confidence D]

Target: Tnfrsf25
Identifier: B1AWN9